Pathway: Glycosaminoglycan biosynthesis - keratan sulfate - Eublepharis macularius (Leopard gecko)
KEGG pathway emc00533
Organism: Eublepharis macularius (Leopard gecko) (Eukaryotes > Animals > Reptiles > Squamata)
Derived from the reference map by orthology, which does not show that the pathway is active here.
Class: Metabolism > Glycan biosynthesis and metabolism

Keratan sulfate (KS) is a glycosaminoglycan with the basic disaccharide unit of N-acetyllactosamine, Gal(b1-4)GlcNAc(b1-3), with sulfate esters at C-6 of GlcNAc and Gal residues. There are two types of KS distinguished by the protein linkage: type I for N-linked via the N-glycan core structure and type II for O-linked via the O-glycan core 2 structure.

## Genes
* FUT8 (129324863): alpha-(1,6)-fucosyltransferase isoform X1 [K00717; EC 2.4.1.68]
* CHST1 (129325182): carbohydrate sulfotransferase 1 [K01022; EC 2.8.2.21]
* B4GALT4 (129325976): beta-1,4-galactosyltransferase 4 [K07969; EC 2.4.1.90, 2.4.1.275, 2.4.1.-]
* 129325977: beta-1,4-galactosyltransferase 3-like isoform X1 [K07968; EC 2.4.1.90, 2.4.1.38, 2.4.1.-]
* ST3GAL3 (129329770): CMP-N-acetylneuraminate-beta-1,4-galactoside alpha-2,3-sialyltransferase isoform X1 [K00781; EC 2.4.3.6]
* B4GALT2 (129330568): beta-1,4-galactosyltransferase 2 [K07967; EC 2.4.1.22, 2.4.1.90, 2.4.1.38, 2.4.1.-]
* CHST2 (129332268): carbohydrate sulfotransferase 2 [K04745; EC 2.8.2.-]
* B3GNT7 (129332418): UDP-GlcNAc:betaGal beta-1,3-N-acetylglucosaminyltransferase 7 [K09664; EC 2.4.1.-]
* ST3GAL1 (129333094): CMP-N-acetylneuraminate-beta-galactosamide- alpha-2,3-sialyltransferase 1 [K00780; EC 2.4.3.2, 2.4.3.4]
* B4GALT1 (129334204): beta-1,4-galactosyltransferase 1 [K07966; EC 2.4.1.22, 2.4.1.90, 2.4.1.38, 2.4.1.-]
* B4GALT3 (129339285): beta-1,4-galactosyltransferase 3 isoform X1 [K07968; EC 2.4.1.90, 2.4.1.38, 2.4.1.-]
* B3GNT2 (129341185): N-acetyllactosaminide beta-1,3-N-acetylglucosaminyltransferase 2 [K00741; EC 2.4.1.149]
* 129343496: beta-1,4-galactosyltransferase 3-like [K07968; EC 2.4.1.90, 2.4.1.38, 2.4.1.-]
* 129343808: carbohydrate sulfotransferase 6-like [K09671; EC 2.8.2.-]
* CHST4 (129343947): carbohydrate sulfotransferase 4 [K04746; EC 2.8.2.-]
* ST3GAL2 (129343966): CMP-N-acetylneuraminate-beta-galactosamide- alpha-2,3-sialyltransferase 2 [K03368; EC 2.4.3.2, 2.4.3.4]

## Related pathways
* N-Glycan biosynthesis; Mucin type O-glycan biosynthesis
